Pathway: Phosphonate and phosphinate metabolism - Apis florea (little honeybee)
KEGG pathway aflr00440
Organism: Apis florea (little honeybee) (Eukaryotes > Animals > Insects > Hymenoptera)
Derived from the reference map by orthology, which does not show that the pathway is active here.
Class: Metabolism > Metabolism of other amino acids

Reactions:
2-Aminoethylphosphonate => CMP-2-aminoethylphosphonate. CTP + 2-Aminoethylphosphonate <=> Diphosphate + CMP-2-aminoethylphosphonate (R04247, EC 2.7.7.14). Catalysed by ethanolamine-phosphate cytidylyltransferase: Pect (100870802).
CMP-2-aminoethylphosphonate => Diacylglyceryl-2-aminoethylphosphonate. CMP-2-aminoethylphosphonate + 1,2-Diacyl-sn-glycerol <=> CMP + Diacylglyceryl-2-aminoethylphosphonate (R04920, EC 2.7.8.1). Catalysed by ethanolaminephosphotransferase: 100867008; choline/ethanolamine phosphotransferase: bbc (100867250).
N-Trimethyl-2-aminoethylphosphonate => CMP-N-trimethyl-2-aminoethylphosphonate. CTP + N-Trimethyl-2-aminoethylphosphonate <=> Diphosphate + CMP-N-trimethyl-2-aminoethylphosphonate (R02590, EC 2.7.7.15). Catalysed by choline-phosphate cytidylyltransferase: LOC100865804 (100865804).
CMP-N-trimethyl-2-aminoethylphosphonate => Diacylglyceryl-N-trimethyl-2-aminoethylphosphonate. CMP-N-trimethyl-2-aminoethylphosphonate + 1,2-Diacyl-sn-glycerol <=> CMP + Diacylglyceryl-N-trimethyl-2-aminoethylphosphonate (R04922, EC 2.7.8.2). Catalysed by choline/ethanolamine phosphotransferase: bbc.
